One subsystem of EMBL GEMs Kribbella flavida DSM 17836, a genome-scale metabolic model of Kribbella flavida DSM 17836: 4 reactions and 3 genes.
The model file names no subsystems; reactions are grouped by the subsystem or pathway that their identifiers have in BiGG, VMH, KEGG or MetaCyc, so a group may be only a fragment of its pathway.

1. Galactose 1 phosphate uridylyltransferase, EC 2.7.7.64
   Alpha-D-Galactose 1-phosphate + H+ + UTP ⇌ Diphosphate + UDPgalactose  (cytosol)
   Genes: WP_012918961.1

2. Raffinose galactohydrolase, EC 3.2.1.22
   H2O + Raffinose → D-Galactose + Sucrose  (cytosol)
   Genes: WP_012919400.1

3. Beta-glucuronidase (tryptophanyl)
   H2O + Tryptophanyl-beta-D-glucuronide → D-Glucuronate + H+ + L-Tryptophan  (cytosol)
   Genes: WP_083792898.1

4. Glucuronosyltransferase (tryptophanyl)
   L-Tryptophan + UDP-D-glucuronate ⇌ UDP + Tryptophanyl-beta-D-glucuronide  (cytosol)

Subsystem: Galactose metabolism